MapMan bin: "misc > oxidases - copper, flavone etc;amino acid metabolism
Species: Chlamydomonas reinhardtii
Database: MapMan bin assignment (MapMan 3, JGI v5.5)
Parent bin: "misc
Child terms with annotated genes: "misc > oxidases - copper, flavone etc;amino acid metabolism > degradation (5)

"misc > oxidases - copper, flavone etc;amino acid metabolism > degradation (5):
CHLRE_02g084450v5 CHLRE_06g282450v5 CHLRE_03g179500v5 CHLRE_02g084400v5 CHLRE_03g160200v5
